Complex: Predicted complex ZNF221-ZNF284
Organism: Homo sapiens
Complex Portal accession: CPX-15788

Components:
1. ZNF284 (Zinc finger protein 284, UniProt Q2VY69)
2. ZNF221 (Zinc finger protein 221, UniProt Q9UK13)

hu.MAP: huMAP3_00042.1
Evidence: machine learning method evidence used in automatic assertion (ECO:0008004)